Nutrient uptake > metal homeostasis > iron > iron storage
Aegilops tauschii, MapMan bin assignment (PLAZA 5.0)

Identifier: 25.4.2.4
Parent bin: Nutrient uptake > metal homeostasis > iron
Child terms with annotated genes: Nutrient uptake > metal homeostasis > iron > iron storage > non-haem ferritin (1); Nutrient uptake > metal homeostasis > iron > iron storage > iron transporter (PIC) (2); Nutrient uptake > metal homeostasis > iron > iron storage > iron transporter (VIT) (3)

Nutrient uptake > metal homeostasis > iron > iron storage > non-haem ferritin (1):
- AET4Gv20282500

Nutrient uptake > metal homeostasis > iron > iron storage > iron transporter (PIC) (2):
- AET6Gv20438900
- AET7Gv21281500

Nutrient uptake > metal homeostasis > iron > iron storage > iron transporter (VIT) (3):
- AET2Gv20740000
- AET5Gv20497800
- AET7Gv21018200
